Organism: Bos taurus

Inferred computationally, by protein orthology, from the curated human pathway; names of forms and residue numbers follow that pathway's proteins.

Steps, following the curated links (steps without a link are placed after those that make their inputs):

Step 1: PGAM5 dodecamer dephosphorylates p-S336-ME1
Inputs: H2O + p-S336-ME1
Outputs: Pi + ME1
Location: cytosol
Enzyme or catalyst: PGAM5 dodecamer [mitochondrial outer membrane], protein serine/threonine phosphatase activity (EC 3.1.3.16)
Where:
  p-S336-ME1: with O-phospho-L-serine at 336
  PGAM5 dodecamer = complex of 6 PGAM5 dimer
  PGAM5 dimer = complex of 2 PGAM5(1-289)
PMID: 30705304, 31735643, 18387606
Next: step 2, step 3

Step 2: NEK1 phosphorylates ME1
Inputs: ME1 + ATP
Outputs: ADP + p-S336-ME1 + H+
Location: cytosol
Enzyme or catalyst: NEK1:Mg2+, protein serine/threonine kinase activity (EC 2.7.11.-)
Where:
  NEK1:Mg2+ = complex of NEK1, Mg2+
PMID: 33462636, 31735643, 22499340, 37585529
Next: step 1

Step 3: ME1 tetramerizes
Inputs: 4 ME1 + 4 Mg2+/Mn2+
Outputs: ME1 tetramer
Location: cytosol
Where:
  Mg2+/Mn2+ = any of Mg2+, Mn2+
  ME1 tetramer = complex of 2 ME1 dimer
  ME1 dimer = complex of 2 ME1:Mg2+/Mn2+
  ME1:Mg2+/Mn2+ = complex of ME1, Mg2+/Mn2+
PMID: 31735643, 7757881
Leads on, in another pathway, to: ME1 tetramer decarboxylates MAL to PYR; ME1 tetramer decarboxylates OA to PYR

Step 4: CTLH E3 ligase ubiquitinates LDHA
Inputs: LDHA + ubiquitin
Outputs: PolyUb-LDHA
Location: cytosol
Enzyme or catalyst: CTLH E3 ligase, ubiquitin-protein transferase activity (active unit: RMND5A/B:MAEA) (EC 6.3.2.19)
Where:
  ubiquitin = any of UBB(1-76), UBA52(1-76), RPS27A(1-76), UBC(1-76)
  PolyUb-LDHA: with ubiquitinylated lysine
  CTLH E3 ligase = complex of ARMC8:GID4, Muskelin:GID8:RANBP9:WDR26, RMND5A/B:MAEA
  ARMC8:GID4 = complex of GID4, ARMC8
  Muskelin:GID8:RANBP9:WDR26 = complex of WDR26, RANBP9, GID8, MKLN1
  RMND5A/B:MAEA = complex of MAEA, RMND5A/B
  RMND5A/B = any of RMND5A, RMND5B
PMID: 34383978, 29911972, 31285494

Step 5: CTLH E3 ligase ubiquitinates PKM-1
Inputs: ubiquitin + PKM-1
Outputs: PolyUb-PKM-1
Location: cytosol
Enzyme or catalyst: CTLH E3 ligase, ubiquitin-protein transferase activity (active unit: RMND5A/B:MAEA) (EC 6.3.2.19)
Where:
  PolyUb-PKM-1: with ubiquitinylated lysine
PMID: 34383978, 29911972, 31285494

Participating genes (sub-pathways included) (33): A0A3Q1MEZ2, ARMC8, DLD, F1N690, GID4, GID8, LDHA, MAEA, ME1, MKLN1, NEK1, PDHA1, PDHA2, PDHB, PDHX, PDK1, PDK2, PDK3, PDK4, PDP1, PDP2, PDPR, PGAM5, PKM, RANBP9, RMND5A, RMND5B, RPS27A, SIRT4, UBA52, UBB, UBC, WDR26

These steps make up the pathway: Regulation of pyruvate metabolism
Reactome R-BTA-9861718; GO: regulation of small molecule metabolic process (GO:0062012)

Part of: Pyruvate metabolism
Child pathways:
- Regulation of pyruvate dehydrogenase (PDH) complex